Pyrimidine metabolism in Saccharomyces cerevisiae S288C
Subsystem of ecYeastGEM_batch (ecModels, model), a genome-scale metabolic model of Saccharomyces cerevisiae S288C. It holds 109 reactions and 37 genes.

reaction | equation | compartment | EC | gene rule | PMID
ATPase, cytosolic (arm) | ATP + H2O → pmet_r_0227 | cytoplasm | - | (PMP1 [YCR024C-A] and PMP2 [YEL017C-A] and PMA1 [YGL008C]) or (PMP1 [YCR024C-A] and PMP2 [YEL017C-A] and PMA2 [YPL036W]) or YND1 [YER005W] | -
ATPase, cytosolic (No1) | pmet_r_0227 [cytoplasm] + 9.2593e-05 prot_P05030 [cytoplasm] + 9.2593e-05 prot_P32903 [cytoplasm] + 9.2593e-05 prot_P40975 [cytoplasm] → ADP [cytoplasm] + H+ [extracellular] + phosphate [cytoplasm] | several | - | PMP1 [YCR024C-A] and PMP2 [YEL017C-A] and PMA1 [YGL008C] | -
ATPase, cytosolic (No2) | pmet_r_0227 [cytoplasm] + 9.2593e-05 prot_P32903 [cytoplasm] + 9.2593e-05 prot_P40975 [cytoplasm] + 9.2593e-05 prot_P19657 [cytoplasm] → ADP [cytoplasm] + H+ [extracellular] + phosphate [cytoplasm] | several | - | PMP1 [YCR024C-A] and PMP2 [YEL017C-A] and PMA2 [YPL036W] | -
carbamoyl-phosphate synthase (glutamine-hydrolysing) (No1) | 2 ATP + bicarbonate + H2O + L-glutamine + 1.0443e-07 prot_P07259 + 1.0443e-07 prot_P03965 + 1.0443e-07 prot_P07258 → 2 ADP + carbamoyl phosphate + 2 H+ + L-glutamate + phosphate | cytoplasm | - | URA2 [YJL130C] and CPA2 [YJR109C] and CPA1 [YOR303W] | -
aspartate carbamoyltransferase (No1) | carbamoyl phosphate + L-aspartate + 6.6613e-07 prot_P07259 → H+ + N-carbamoyl-L-aspartate + phosphate | cytoplasm | - | URA2 [YJL130C] | -
dihydroorotase (reversible) (No1) | H+ + N-carbamoyl-L-aspartate + 0.00011201 prot_P20051 → (S)-dihydroorotate + H2O | cytoplasm | - | URA4 [YLR420W] | -
dihydroorotase (No1) | (S)-dihydroorotate + H2O + 0.00014854 prot_P20051 → H+ + N-carbamoyl-L-aspartate | cytoplasm | - | URA4 [YLR420W] | -
dihydoorotic acid dehydrogenase (No1) | (S)-dihydroorotate + fumarate + 3.268e-05 prot_P28272 → orotate + succinate | cytoplasm | - | URA1 [YKL216W] | -
orotate phosphoribosyltransferase (reversible) (arm) | orotate + PRPP → pmet_r_0820_REV | cytoplasm | - | URA5 [YML106W] or URA10 [YMR271C] | -
orotate phosphoribosyltransferase (reversible) (No1) | 2.572e-05 prot_P13298 + pmet_r_0820_REV → diphosphate + orotidine 5'-(dihydrogen phosphate) | cytoplasm | - | URA5 [YML106W] | -
orotate phosphoribosyltransferase (arm) | diphosphate + orotidine 5'-(dihydrogen phosphate) → pmet_r_0820 | cytoplasm | - | URA5 [YML106W] or URA10 [YMR271C] | -
orotate phosphoribosyltransferase (No1) | pmet_r_0820 + 0.00021368 prot_P13298 → orotate + PRPP | cytoplasm | - | URA5 [YML106W] | -
uracil phosphoribosyltransferase (No1) | PRPP + uracil + 4.5537e-05 prot_P18562 → diphosphate + UMP | cytoplasm | - | FUR1 [YHR128W] | -
UMP kinase (No1) | ATP + UMP + 1.2801e-06 prot_P15700 → ADP + UDP | cytoplasm | - | URA6 [YKL024C] | -
orotate phosphoribosyltransferase (No2) | pmet_r_0820 + 0.00021368 prot_P30402 → orotate + PRPP | cytoplasm | - | URA10 [YMR271C] | -
orotidine-5'-phosphate decarboxylase (No1) | H+ + orotidine 5'-(dihydrogen phosphate) + 4.8733e-07 prot_P03962 → CO2 + UMP | cytoplasm | - | URA3 [YEL021W] | -
orotate phosphoribosyltransferase (reversible) (No2) | 2.572e-05 prot_P30402 + pmet_r_0820_REV → diphosphate + orotidine 5'-(dihydrogen phosphate) | cytoplasm | - | URA10 [YMR271C] | -
cytidine deaminase (No1) | cytidine + H+ + H2O + 5.787e-05 prot_Q06549 → ammonium + uridine | cytoplasm | - | CDD1 [YLR245C] | -
uridine kinase (ATP:uridine) (arm) | ATP + uridine → pmet_r_1077 | cytoplasm | - | DAS2 [YDR020C] or URK1 [YNR012W] | -
uridine kinase (ATP:uridine) (No1) | pmet_r_1077 + 8.6806e-05 prot_Q12084 → ADP + H+ + UMP | cytoplasm | - | DAS2 [YDR020C] | -
uridine kinase (ATP:uridine) (No2) | 8.6806e-05 prot_P27515 + pmet_r_1077 → ADP + H+ + UMP | cytoplasm | - | URK1 [YNR012W] | -
uridine kinase (GTP:uridine) (arm) | GTP + uridine → pmet_r_1078 | cytoplasm | - | DAS2 [YDR020C] or URK1 [YNR012W] | -
uridine kinase (GTP:uridine) (No1) | 8.6806e-05 prot_Q12084 + pmet_r_1078 → GDP + H+ + UMP | cytoplasm | - | DAS2 [YDR020C] | -
uridine kinase (GTP:uridine) (No2) | 8.6806e-05 prot_P27515 + pmet_r_1078 → GDP + H+ + UMP | cytoplasm | - | URK1 [YNR012W] | -
uridine hydrolase (No1) | H2O + uridine + 1.3889e-05 prot_Q04179 → D-ribose + uracil | cytoplasm | - | URH1 [YDR400W] | -
cytidine kinase (GTP) (No1) | cytidine + GTP + 8.6806e-05 prot_P27515 → CMP + GDP + H+ | cytoplasm | - | URK1 [YNR012W] | -
cytosine deaminase (No1) | cytosine + H+ + H2O + 1.634e-06 prot_Q12178 → ammonium + uracil | cytoplasm | - | FCY1 [YPR062W] | -
deoxycytidine deaminase (No1) | deoxycytidine + H+ + H2O + 9.3478e-05 prot_Q06549 → 2'-deoxyuridine + ammonium | cytoplasm | - | CDD1 [YLR245C] | -
nucleoside diphosphatase (No1) | ADP + H2O + 3.5935e-06 prot_P40009 → AMP + H+ + phosphate | cytoplasm | - | YND1 [YER005W] | -
nucleoside diphosphatase (No1) | GDP + H2O + 2.6787e-06 prot_P40009 → GMP + H+ + phosphate | cytoplasm | - | YND1 [YER005W] | -
nucleoside diphosphatase (No1) | H2O + UDP + 3.4336e-06 prot_P40009 → H+ + phosphate + UMP | cytoplasm | - | YND1 [YER005W] | -
nucleoside diphosphate kinase (No1) | ATP + GDP + 1.0522e-06 prot_P36010 → ADP + GTP | cytoplasm | - | YNK1 [YKL067W] | -
nucleoside triphosphatase (arm) | GTP + H2O → pmet_r_0804 | cytoplasm | - | FUN12 [YAL035W] or DNM1 [YLL001W] or YND1 [YER005W] | -
nucleoside triphosphatase (No1) | pmet_r_0804 + 3.1566e-05 prot_P39730 → GDP + H+ + phosphate | cytoplasm | - | FUN12 [YAL035W] | -
nucleoside triphosphatase (No2) | pmet_r_0804 + 8.9606e-05 prot_P54861 → GDP + H+ + phosphate | cytoplasm | - | DNM1 [YLL001W] | -
nucleoside triphosphatase (No3) | 3.4336e-06 prot_P40009 + pmet_r_0804 → GDP + H+ + phosphate | cytoplasm | - | YND1 [YER005W] | -
nucleoside-diphosphate kinase (ATP:UDP) (No1) | ATP + UDP + 1.0522e-06 prot_P36010 → ADP + UTP | cytoplasm | - | YNK1 [YKL067W] | -
CTP synthase (glutamine) (arm) | ATP + H2O + L-glutamine + UTP → pmet_r_0306 | cytoplasm | - | URA7 [YBL039C] or URA8 [YJR103W] | -
CTP synthase (glutamine) (No1) | pmet_r_0306 + 1.9841e-05 prot_P28274 → ADP + CTP + 2 H+ + L-glutamate + phosphate | cytoplasm | - | URA7 [YBL039C] | -
nucleoside triphosphatase (No1) | CTP + H2O + 9.201e-08 prot_P40009 → CDP + H+ + phosphate | cytoplasm | - | YND1 [YER005W] | -
nucleoside diphosphatase (No1) | CDP + H2O + 9.201e-08 prot_P40009 → CMP + H+ + phosphate | cytoplasm | - | YND1 [YER005W] | -
nucleoside diphosphate kinase (No1) | ATP + CDP + 1.0522e-06 prot_P36010 → ADP + CTP | cytoplasm | - | YNK1 [YKL067W] | -
ribonucleotide reductase (arm) | CDP + H+ + TRX1 → pmet_r_0976 | cytoplasm | - | RNR1 [YER070W] or RNR4 [YGR180C] or RNR3 [YIL066C] or RNR2 [YJL026W] | -
ribonucleotide reductase (No1) | 0.00095785 prot_P21524 + pmet_r_0976 → dCDP + H2O + TRX1 disulphide | cytoplasm | - | RNR1 [YER070W] | -
nucleoside diphosphate kinase (No1) | ATP + dCDP + 1.0522e-06 prot_P36010 → ADP + dCTP | cytoplasm | - | YNK1 [YKL067W] | -
dCTP deaminase (No1) | dCTP + H+ + H2O + 4.8733e-05 prot_P06773 → ammonium + dUTP | cytoplasm | - | DCD1 [YHR144C] | -
dUTP diphosphatase (arm) | dUTP + H2O → pmet_r_0364 | cytoplasm | - | HAM1 [YJR069C] or DUT1 [YBR252W] | -
dUTP diphosphatase (No1) | pmet_r_0364 + 6.1866e-07 prot_P47119 → diphosphate + dUMP + H+ | cytoplasm | - | HAM1 [YJR069C] | -
thymidylate synthase (No1) | 5,10-methylenetetrahydrofolate + dUMP + 5.787e-06 prot_P06785 → dihydrofolic acid + dTMP | cytoplasm | - | CDC21 [YOR074C] | -
dTMP kinase (No1) | ATP + dTMP + 8.1699e-05 prot_P00572 → ADP + dTDP | cytoplasm | - | CDC8 [YJR057W] | -
nucleoside diphosphate kinase (No1) | ATP + dTDP + 2.0886e-05 prot_P36010 → ADP + dTTP | cytoplasm | - | YNK1 [YKL067W] | -
uridylate kinase (dUMP) (No1) | ATP + dUMP + 4.7893e-05 prot_P15700 → ADP + dUDP | cytoplasm | - | URA6 [YKL024C] | -
nucleoside diphosphate kinase (No1) | ATP + dUDP + 1.0522e-06 prot_P36010 → ADP + dUTP | cytoplasm | - | YNK1 [YKL067W] | -
nucleoside diphosphate kinase (reversible) (No1) | ADP + dUTP + 2.0886e-05 prot_P36010 → ATP + dUDP | cytoplasm | - | YNK1 [YKL067W] | -
dCMP deaminase (reversible) (No1) | ammonium + dUMP + 1.9841e-07 prot_P06773 → dCMP + H+ + H2O | cytoplasm | - | DCD1 [YHR144C] | -
dCMP deaminase (No1) | dCMP + H+ + H2O + 1.9841e-07 prot_P06773 → ammonium + dUMP | cytoplasm | - | DCD1 [YHR144C] | -
dUTP diphosphatase (No2) | pmet_r_0364 + 2.8935e-05 prot_P33317 → diphosphate + dUMP + H+ | cytoplasm | - | DUT1 [YBR252W] | -
ribonucleotide reductase (No2) | 0.00095785 prot_P49723 + pmet_r_0976 → dCDP + H2O + TRX1 disulphide | cytoplasm | - | RNR4 [YGR180C] | -
ribonucleotide reductase (No3) | 0.00095785 prot_P21672 + pmet_r_0976 → dCDP + H2O + TRX1 disulphide | cytoplasm | - | RNR3 [YIL066C] | -
ribonucleotide reductase (No4) | 0.00095785 prot_P09938 + pmet_r_0976 → dCDP + H2O + TRX1 disulphide | cytoplasm | - | RNR2 [YJL026W] | -
CTP synthase (glutamine) (No2) | pmet_r_0306 + 1.9841e-05 prot_P38627 → ADP + CTP + 2 H+ + L-glutamate + phosphate | cytoplasm | - | URA8 [YJR103W] | -
CTP synthase (NH3) (arm) | ammonium + ATP + UTP → pmet_r_0307 | cytoplasm | - | URA7 [YBL039C] or URA8 [YJR103W] | -
CTP synthase (NH3) (No1) | 1.9841e-05 prot_P28274 + pmet_r_0307 → ADP + CTP + 2 H+ + phosphate | cytoplasm | - | URA7 [YBL039C] | -
CTP synthase (NH3) (No2) | 1.9841e-05 prot_P38627 + pmet_r_0307 → ADP + CTP + 2 H+ + phosphate | cytoplasm | - | URA8 [YJR103W] | -
nucleoside triphosphatase (No1) | H2O + UTP + 2.6864e-06 prot_P40009 → H+ + phosphate + UDP | cytoplasm | - | YND1 [YER005W] | -
purine-nucleoside phosphorylase (No1) | nicotinamide ribose + phosphate + 4.9603e-06 prot_Q07938 + 4.9603e-06 prot_Q04179 + 4.9603e-06 prot_Q05788 → alpha-D-ribose 1-phosphate(2-) + H+ + nicotinamide | cytoplasm | - | URH1 [YDR400W] and MEU1 [YLR017W] and PNP1 [YLR209C] | -
guanosine phosphorylase (reversible) (No1) | alpha-D-ribose 1-phosphate(2-) + guanine + 1.7581e-06 prot_Q05788 → guanosine + phosphate | cytoplasm | - | PNP1 [YLR209C] | -
guanosine phosphorylase (No1) | guanosine + phosphate + 4.7081e-06 prot_Q05788 → alpha-D-ribose 1-phosphate(2-) + guanine | cytoplasm | - | PNP1 [YLR209C] | -
inosine phosphorylase (reversible) (No1) | alpha-D-ribose 1-phosphate(2-) + hypoxanthine + 2.1872e-06 prot_Q05788 → inosine + phosphate | cytoplasm | - | PNP1 [YLR209C] | -
inosine phosphorylase (No1) | inosine + phosphate + 2.3343e-06 prot_Q05788 → alpha-D-ribose 1-phosphate(2-) + hypoxanthine | cytoplasm | - | PNP1 [YLR209C] | -
ribonucleotide reductase (arm) | ADP + H+ + TRX1 → pmet_r_0974 | cytoplasm | - | RNR1 [YER070W] or RNR4 [YGR180C] or RNR3 [YIL066C] or RNR2 [YJL026W] | -
ribonucleotide reductase (No1) | pmet_r_0974 + 0.00095785 prot_P21524 → dADP + H2O + TRX1 disulphide | cytoplasm | - | RNR1 [YER070W] | -
nucleoside diphosphate kinase (No1) | ATP + dADP + 1.0522e-06 prot_P36010 → ADP + dATP | cytoplasm | - | YNK1 [YKL067W] | -
ribonucleotide reductase (No2) | pmet_r_0974 + 0.00095785 prot_P49723 → dADP + H2O + TRX1 disulphide | cytoplasm | - | RNR4 [YGR180C] | -
ribonucleotide reductase (No3) | pmet_r_0974 + 0.00095785 prot_P21672 → dADP + H2O + TRX1 disulphide | cytoplasm | - | RNR3 [YIL066C] | -
ribonucleotide reductase (No4) | pmet_r_0974 + 0.00095785 prot_P09938 → dADP + H2O + TRX1 disulphide | cytoplasm | - | RNR2 [YJL026W] | -
ribonucleotide reductase (arm) | ADP + H+ + TRX1 → pmet_r_0975 | nucleus | - | RNR1 [YER070W] or RNR4 [YGR180C] or RNR3 [YIL066C] or RNR2 [YJL026W] | -
ribonucleotide reductase (No1) | 0.00095785 prot_P21524 [cytoplasm] + pmet_r_0975 [nucleus] → dADP [nucleus] + H2O [nucleus] + TRX1 disulphide [nucleus] | several | - | RNR1 [YER070W] | -
ribonucleotide reductase (No2) | 0.00095785 prot_P49723 [cytoplasm] + pmet_r_0975 [nucleus] → dADP [nucleus] + H2O [nucleus] + TRX1 disulphide [nucleus] | several | - | RNR4 [YGR180C] | -
ribonucleotide reductase (No3) | 0.00095785 prot_P21672 [cytoplasm] + pmet_r_0975 [nucleus] → dADP [nucleus] + H2O [nucleus] + TRX1 disulphide [nucleus] | several | - | RNR3 [YIL066C] | -
ribonucleotide reductase (No4) | 0.00095785 prot_P09938 [cytoplasm] + pmet_r_0975 [nucleus] → dADP [nucleus] + H2O [nucleus] + TRX1 disulphide [nucleus] | several | - | RNR2 [YJL026W] | -
ribonucleotide reductase (arm) | CDP + H+ + TRX1 → pmet_r_0977 | nucleus | - | RNR1 [YER070W] or RNR4 [YGR180C] or RNR3 [YIL066C] or RNR2 [YJL026W] | -
ribonucleotide reductase (No1) | 0.00095785 prot_P21524 [cytoplasm] + pmet_r_0977 [nucleus] → dCDP [nucleus] + H2O [nucleus] + TRX1 disulphide [nucleus] | several | - | RNR1 [YER070W] | -
ribonucleotide reductase (No2) | 0.00095785 prot_P49723 [cytoplasm] + pmet_r_0977 [nucleus] → dCDP [nucleus] + H2O [nucleus] + TRX1 disulphide [nucleus] | several | - | RNR4 [YGR180C] | -
ribonucleotide reductase (No3) | 0.00095785 prot_P21672 [cytoplasm] + pmet_r_0977 [nucleus] → dCDP [nucleus] + H2O [nucleus] + TRX1 disulphide [nucleus] | several | - | RNR3 [YIL066C] | -
ribonucleotide reductase (No4) | 0.00095785 prot_P09938 [cytoplasm] + pmet_r_0977 [nucleus] → dCDP [nucleus] + H2O [nucleus] + TRX1 disulphide [nucleus] | several | - | RNR2 [YJL026W] | -
ribonucleotide reductase (arm) | GDP + H+ + TRX1 → pmet_r_0978 | cytoplasm | - | RNR1 [YER070W] or RNR4 [YGR180C] or RNR3 [YIL066C] or RNR2 [YJL026W] | -
ribonucleotide reductase (No1) | 0.00095785 prot_P21524 + pmet_r_0978 → dGDP + H2O + TRX1 disulphide | cytoplasm | - | RNR1 [YER070W] | -
nucleoside diphosphate kinase (No1) | ATP + dGDP + 1.0522e-06 prot_P36010 → ADP + dGTP | cytoplasm | - | YNK1 [YKL067W] | -
ribonucleotide reductase (No2) | 0.00095785 prot_P49723 + pmet_r_0978 → dGDP + H2O + TRX1 disulphide | cytoplasm | - | RNR4 [YGR180C] | -
ribonucleotide reductase (No3) | 0.00095785 prot_P21672 + pmet_r_0978 → dGDP + H2O + TRX1 disulphide | cytoplasm | - | RNR3 [YIL066C] | -
ribonucleotide reductase (No4) | 0.00095785 prot_P09938 + pmet_r_0978 → dGDP + H2O + TRX1 disulphide | cytoplasm | - | RNR2 [YJL026W] | -
ribonucleotide reductase (arm) | GDP + H+ + TRX1 → pmet_r_0979 | nucleus | - | RNR1 [YER070W] or RNR4 [YGR180C] or RNR3 [YIL066C] or RNR2 [YJL026W] | -
ribonucleotide reductase (No1) | 0.00095785 prot_P21524 [cytoplasm] + pmet_r_0979 [nucleus] → dGDP [nucleus] + H2O [nucleus] + TRX1 disulphide [nucleus] | several | - | RNR1 [YER070W] | -
ribonucleotide reductase (No2) | 0.00095785 prot_P49723 [cytoplasm] + pmet_r_0979 [nucleus] → dGDP [nucleus] + H2O [nucleus] + TRX1 disulphide [nucleus] | several | - | RNR4 [YGR180C] | -
ribonucleotide reductase (No3) | 0.00095785 prot_P21672 [cytoplasm] + pmet_r_0979 [nucleus] → dGDP [nucleus] + H2O [nucleus] + TRX1 disulphide [nucleus] | several | - | RNR3 [YIL066C] | -
ribonucleotide reductase (No4) | 0.00095785 prot_P09938 [cytoplasm] + pmet_r_0979 [nucleus] → dGDP [nucleus] + H2O [nucleus] + TRX1 disulphide [nucleus] | several | - | RNR2 [YJL026W] | -
UMP kinase (No1) | ATP [nucleus] + UMP [nucleus] + 1.2801e-06 prot_P15700 [cytoplasm] → ADP [nucleus] + UDP [nucleus] | several | - | URA6 [YKL024C] | -
uridylate kinase (dUMP) (No1) | ATP [nucleus] + dUMP [nucleus] + 4.7893e-05 prot_P15700 [cytoplasm] → ADP [nucleus] + dUDP [nucleus] | several | - | URA6 [YKL024C] | -
L-allo-threonine dehydrogenase (No1) | L-allothreonine + NADP(+) + 5.2609e-06 prot_Q05016 → H+ + L-2-amino-3-oxobutanoate + NADPH | cytoplasm | - | ORA1 [YMR226C] | -
L-allo-threonine dehydrogenase (reversible) (No1) | H+ + L-2-amino-3-oxobutanoate + NADPH + 5.2609e-06 prot_Q05016 → L-allothreonine + NADP(+) | cytoplasm | - | ORA1 [YMR226C] | -
L-serine dehydrogenase (No1) | L-serine + NADP(+) + 2.5253e-05 prot_Q05016 → H+ + L-alpha-formylglycine + NADPH | cytoplasm | - | ORA1 [YMR226C] | -
nucleoside diphosphatase (No1) | H2O + IDP + 3.4766e-06 prot_P40009 → H+ + IMP + phosphate | cytoplasm | - | YND1 [YER005W] | -
nucleoside diphosphate kinase (No1) | ATP + IDP + 1.0522e-06 prot_P36010 → ADP + ITP | cytoplasm | - | YNK1 [YKL067W] | -
nucleoside triphosphatase (No1) | H2O + ITP + 2.638e-06 prot_P40009 → H+ + IDP + phosphate | cytoplasm | - | YND1 [YER005W] | -
nucleoside diphosphate kinase (No1) | ATP + dIDP + 1.0522e-06 prot_P36010 → ADP + dITP | cytoplasm | - | YNK1 [YKL067W] | -
nucleoside diphosphate kinase (reversible) (No1) | ADP + dITP + 2.0886e-05 prot_P36010 → ATP + dIDP | cytoplasm | - | YNK1 [YKL067W] | -
guanosine phosphorylase (No1) | guanosine [mitochondrion] + phosphate [mitochondrion] + 4.7081e-06 prot_Q05788 [cytoplasm] → alpha-D-ribose 1-phosphate(2-) [mitochondrion] + guanine [mitochondrion] | several | - | PNP1 [YLR209C] | -
guanosine phosphorylase (reversible) (No1) | alpha-D-ribose 1-phosphate(2-) [mitochondrion] + guanine [mitochondrion] + 1.7581e-06 prot_Q05788 [cytoplasm] → guanosine [mitochondrion] + phosphate [mitochondrion] | several | - | PNP1 [YLR209C] | -